Pathway: Propanoate metabolism - Oscillibacter hominis
KEGG pathway ohi00640
Organism: Oscillibacter hominis (Prokaryotes > Bacteria > Clostridia > Oscillibacter)
The steps and any description are KEGG's general ones. This genome's genes are matched to them by orthology.
Only part of this genome's gene assignments is listed here.
Class: Metabolism > Carbohydrate metabolism

Reactions:
Propanoyl-CoA => 2-Oxobutanoate. 2 Oxidized ferredoxin + 2-Oxobutanoate + CoA <=> 2 Reduced ferredoxin + Propanoyl-CoA + CO2 + 2 H+ (R01199, EC 1.2.7.1). Catalysed by pyruvate ferredoxin oxidoreductase alpha subunit: porA (H8790_09380); 2-oxoisovalerate/pyruvate ferredoxin oxidoreductase gamma subunit: H8790_09390.
Propanoyl phosphate <=> Propanoyl-CoA. Propanoyl-CoA + Orthophosphate <=> Propanoyl phosphate + CoA (R00921, EC 2.3.1.8). Catalysed by phosphate acetyltransferase: pta (H8790_12585).
Enzyme N6-(dihydrolipoyl)lysine => Enzyme N6-(lipoyl)lysine. Enzyme N6-(dihydrolipoyl)lysine + NAD+ <=> Enzyme N6-(lipoyl)lysine + NADH + H+ (R07618, EC 1.8.1.4). Catalysed by dihydrolipoyl dehydrogenase: lpdA (H8790_00985).
Acetyl-CoA => Malonyl-CoA. ATP + Acetyl-CoA + HCO3- <=> ADP + Orthophosphate + Malonyl-CoA (R00742, EC 6.4.1.2). Catalysed by acetyl-CoA carboxylase, biotin carboxylase subunit: accC (H8790_08160); acetyl-CoA carboxylase biotin carboxyl carrier protein: H8790_08155.
